Pathway: Fructose and mannose metabolism - Pseudolactococcus raffinolactis
KEGG pathway lrn00051
Organism: Pseudolactococcus raffinolactis (Prokaryotes > Bacteria > Bacilli > Pseudolactococcus)
Genes are placed on KEGG's reference pathway by orthology. The organism may not use every step.
Class: Metabolism > Carbohydrate metabolism

[Reactions]
D-Fructose 6-phosphate <=> D-Mannose 6-phosphate. D-Mannose 6-phosphate <=> D-Fructose 6-phosphate (R00772, EC 5.3.1.8). Catalysed by mannose-6-phosphate isomerase: manA (CMV25_07480).
D-Fructose => D-Fructose 6-phosphate. ATP + D-Fructose <=> ADP + D-Fructose 6-phosphate (R00760, EC 2.7.1.4). Catalysed by fructokinase: CMV25_00250, CMV25_11165.
D-Fructose 6-phosphate => D-Fructose 1,6-bisphosphate. ATP + D-Fructose 6-phosphate <=> ADP + D-Fructose 1,6-bisphosphate (R00756, EC 2.7.1.11). Catalysed by 6-phosphofructokinase 1: pfkA (CMV25_10505).
D-Fructose 1,6-bisphosphate => D-Fructose 6-phosphate. D-Fructose 1,6-bisphosphate + H2O <=> D-Fructose 6-phosphate + Orthophosphate (R00762, EC 3.1.3.11). Catalysed by fructose-1,6-bisphosphatase III: CMV25_10660.
D-Fructose 1,6-bisphosphate <=> D-Glyceraldehyde 3-phosphate. D-Fructose 1,6-bisphosphate <=> Glycerone phosphate + D-Glyceraldehyde 3-phosphate (R01068, EC 4.1.2.13). Catalysed by fructose-bisphosphate aldolase, class II: fba (CMV25_02665).
D-Glyceraldehyde 3-phosphate <=> Glycerone phosphate (R01015, EC 5.3.1.1). Catalysed by triosephosphate isomerase (TIM): CMV25_07055.
D-Fructose 1-phosphate <=> Glycerone phosphate + D-Glyceraldehyde (R02568, EC 4.1.2.13). Catalysed by fructose-bisphosphate aldolase, class II: fba.
D-Fructose 1-phosphate => D-Fructose 1,6-bisphosphate. ATP + D-Fructose 1-phosphate <=> ADP + D-Fructose 1,6-bisphosphate (R13203, EC 2.7.1.56). Catalysed by 1-phosphofructokinase: pfkB (CMV25_06595).
D-Fructose => D-Fructose 1-phosphate. Protein N(pi)-phospho-L-histidine + D-Fructose <=> Protein histidine + D-Fructose 1-phosphate (R03232, EC 2.7.1.202). Catalysed by fructose PTS system EIIBC or EIIC component: CMV25_06600; fructose PTS system EIID component: CMV25_04515; fructose PTS system EIIA component: CMV25_04530; fructose PTS system EIIB component: CMV25_04525; fructose PTS system EIIC component: CMV25_04520.
D-Mannose => D-Mannose 6-phosphate. Protein N(pi)-phospho-L-histidine + D-Mannose <=> Protein histidine + D-Mannose 6-phosphate (R02630, EC 2.7.1.191). Catalysed by mannose PTS system EIIAB component: CMV25_09025; mannose PTS system EIIC component: CMV25_06565, CMV25_09020; mannose PTS system EIID component: CMV25_06570, CMV25_09015.
D-Allose 6-phosphate <=> D-Allulose 6-phosphate (R09030, EC 5.3.1.6). Catalysed by ribose 5-phosphate isomerase B: CMV25_06985.
D-Mannitol 1-phosphate <=> D-Fructose 6-phosphate. D-Mannitol 1-phosphate + NAD+ <=> D-Fructose 6-phosphate + NADH + H+ (R00758, EC 1.1.1.17). Catalysed by mannitol-1-phosphate 5-dehydrogenase: CMV25_07050.
Mannitol => D-Mannitol 1-phosphate. Protein N(pi)-phospho-L-histidine + Mannitol <=> Protein histidine + D-Mannitol 1-phosphate (R02704, EC 2.7.1.197). Catalysed by mannitol PTS system EIIA component: CMV25_07045; mannitol PTS system EIICBA or EIICB component: CMV25_07035.
